Heme O biosynthesis in Acinetobacter baumannii

Class: Porphyrin-containing compound metabolism. Proteins placed by automatic annotation (unreviewed entries).

Sub-pathway: heme O from protoheme
Step 1 of 1: heme o synthase (EC 2.5.1.141). Genes: cyoE (ABUW_1549, V5VBT1)
  heme b + (2E,6E)-farnesyl diphosphate + H2O = Fe(II)-heme o + diphosphate [RHEA:28070]
